Flagellar assembly - Undibacterium sp. KW1
KEGG pathway und02040
Organism: Undibacterium sp. KW1 (Prokaryotes > Bacteria > Betaproteobacteria > Undibacterium)
Genes are placed on KEGG's reference pathway by orthology. The organism may not use every step.
Only part of this genome's gene assignments is listed here.
Class: Cellular Processes > Cell motility

Genes
* flgC (UNDKW_2018): flagellar basal-body rod protein FlgC [K02388]
* flgC (UNDKW_3977): flagellar basal-body rod protein FlgC [K02388]
* flgD (UNDKW_2019): flagellar basal-body rod modification protein FlgD [K02389]
* flgD (UNDKW_3969): flagellar basal-body rod modification protein FlgD [K02389]
* flgF (UNDKW_2021): flagellar basal-body rod protein FlgF [K02391]
* flgF (UNDKW_3983): flagellar basal-body rod protein FlgF [K02391]
* flgG (UNDKW_2022): flagellar basal-body rod protein FlgG [K02392]
* flgG (UNDKW_3982): flagellar basal-body rod protein FlgG [K02392]
* flgI (UNDKW_2024): flagellar P-ring protein FlgI [K02394]
* flgI (UNDKW_3979): flagellar P-ring protein FlgI [K02394]
* flgJ (UNDKW_2025): peptidoglycan hydrolase FlgJ [K02395]
* flgK (UNDKW_2026): flagellar hook-associated protein 1 [K02396]
* flgL (UNDKW_2027): flagellar hook-associated protein 3 FlgL [K02397]
* flhA (UNDKW_2008): flagellar biosynthesis protein FlhA [K02400]
* flhA (UNDKW_3984): flagellar biosynthesis protein FlhA [K02400]
* flhC (UNDKW_2770): flagellar transcriptional activator FlhC [K02402]
* flhD (UNDKW_2771): flagellar transcriptional activator FlhD [K02403]
* fliC (UNDKW_2246): flagellin [K02406]
* fliE (UNDKW_2238): flagellar hook-basal body complex protein FliE [K02408]
* fliE (UNDKW_3976): flagellar hook-basal body complex protein FliE [K02408]
* fliG (UNDKW_2236): flagellar motor switch protein FliG [K02410]
* UNDKW_3973: hypothetical protein [K02411]
* fliI (UNDKW_2234): flagellum-specific ATP synthase [K02412; EC 7.4.2.8]
* UNDKW_3972: EscN/YscN/HrcN family type III secretion system ATPase [K02412; EC 7.4.2.8]
* fliJ (UNDKW_2233): flagellar protein FliJ [K02413]
* UNDKW_0098: hypothetical protein [K02415]
* UNDKW_2231: hypothetical protein [K02415]
* fliM (UNDKW_2230): flagellar motor switch protein FliM [K02416]
* fliP (UNDKW_2227): flagellar biosynthesis protein FliP [K02419]
* fliP (UNDKW_3964): flagellar biosynthesis protein FliP [K02419]
* UNDKW_3987: flagellar export apparatus protein FliQ [K02420]
* fliR (UNDKW_2225): flagellar biosynthesis protein FliR [K02421]
* fliR (UNDKW_3986): flagellar biosynthesis protein FliR [K02421]
* fliS (UNDKW_2243): flagellar secretion chaperone FliS [K02422]
* UNDKW_2242: hypothetical protein [K02423]
* UNDKW_1490: cystine ABC transporter substrate-binding protein [K02424]
* motA-1 (UNDKW_2012): chemotaxis protein MotA [K02556]
* motA (UNDKW_2768): chemotaxis protein MotA [K02556]
* UNDKW_1456: hypothetical protein [K03086]
* rpoN (UNDKW_0522): RNA polymerase sigma-54 factor [K03092]
